Myo-inositol biosynthesis in Lomentospora prolificans

Class: Polyol metabolism. Proteins placed by automatic annotation (unreviewed entries).

Sub-pathway: myo-inositol from D-glucose 6-phosphate
Step 1 of 2: inositol-3-phosphate synthase (EC 5.5.1.4). Genes: jhhlp_007676 (A0A2N3N092)
  D-glucose 6-phosphate = 1D-myo-inositol 3-phosphate [RHEA:10716]
Step 2 of 2: inositol-phosphate phosphatase (EC 3.1.3.25). Genes: jhhlp_008495 (A0A2N3MY74), jhhlp_004407 (A0A2N3NBG4)
  a myo-inositol phosphate + H2O = myo-inositol + phosphate [RHEA:24056]
